Pathway: Carbapenem biosynthesis - Mucilaginibacter ginsenosidivorans
KEGG pathway mgin00332
Organism: Mucilaginibacter ginsenosidivorans (Prokaryotes > Bacteria > Bacteroidota > Mucilaginibacter)
Genes are placed on KEGG's reference pathway by orthology. The organism may not use every step.
Class: Metabolism > Biosynthesis of other secondary metabolites

## Reactions
* L-Glutamate => L-Glutamyl 5-phosphate. ATP + L-Glutamate <=> ADP + L-Glutamyl 5-phosphate (R00239, EC 2.7.2.11). Catalysed by glutamate 5-kinase: proB (FRZ54_18255).
* L-Glutamyl 5-phosphate => L-Glutamate 5-semialdehyde. L-Glutamate 5-semialdehyde + Orthophosphate + NADP+ <=> L-Glutamyl 5-phosphate + NADPH + H+ (R03313, EC 1.2.1.41). Catalysed by glutamate-5-semialdehyde dehydrogenase: FRZ54_18260.
